# Phenylalanine, tyrosine and tryptophan biosynthesis - Microcystis aeruginosa
KEGG pathway mar00400
Organism: Microcystis aeruginosa (Prokaryotes > Bacteria > Cyanobacteriota > Microcystis)
The steps and any description are KEGG's general ones. This genome's genes are matched to them by orthology.
Class: Metabolism > Amino acid metabolism

Tryptophan biosynthesis, chorismate => tryptophan (module M00023, complete in this genome)
(1) Chorismate => Anthranilate. Chorismate + Ammonia <=> Anthranilate + Pyruvate + H2O (R00985, EC 4.1.3.27). Catalysed by anthranilate synthase component I: trpE (MAE_23290); anthranilate synthase component II: trpG (MAE_23330). Alternatively: Chorismate + L-Glutamine <=> Anthranilate + Pyruvate + L-Glutamate (R00986, EC 4.1.3.27). Catalysed by anthranilate synthase component I: trpE; anthranilate synthase component II: trpG.
(2) Anthranilate <=> N-(5-Phospho-D-ribosyl)anthranilate. N-(5-Phospho-D-ribosyl)anthranilate + Diphosphate <=> Anthranilate + 5-Phospho-alpha-D-ribose 1-diphosphate (R01073, EC 2.4.2.18). Catalysed by anthranilate phosphoribosyltransferase: trpD (MAE_07170).
(3) N-(5-Phospho-D-ribosyl)anthranilate <=> 1-(2-Carboxyphenylamino)-1-deoxy-D-ribulose 5-phosphate (R03509, EC 5.3.1.24). Catalysed by phosphoribosylanthranilate isomerase: trpF (MAE_36020).
(4) 1-(2-Carboxyphenylamino)-1-deoxy-D-ribulose 5-phosphate <=> Indoleglycerol phosphate. 1-(2-Carboxyphenylamino)-1-deoxy-D-ribulose 5-phosphate <=> Indoleglycerol phosphate + CO2 + H2O (R03508, EC 4.1.1.48). Catalysed by indole-3-glycerol phosphate synthase: trpC (MAE_45030).
(5) Indoleglycerol phosphate <=> L-Tryptophan. L-Serine + Indoleglycerol phosphate <=> L-Tryptophan + D-Glyceraldehyde 3-phosphate + H2O (R02722, EC 4.2.1.20). Catalysed by tryptophan synthase alpha chain: trpA (MAE_20980); tryptophan synthase beta chain: trpB (MAE_17780).

Shikimate pathway, phosphoenolpyruvate + erythrose-4P => chorismate (module M00022, partly present)
(1) Phosphoenolpyruvate + D-Erythrose 4-phosphate => 2-Dehydro-3-deoxy-D-arabino-heptonate 7-phosphate. Phosphoenolpyruvate + D-Erythrose 4-phosphate + H2O <=> 2-Dehydro-3-deoxy-D-arabino-heptonate 7-phosphate + Orthophosphate (R01826, EC 2.5.1.54). Catalysed by 3-deoxy-7-phosphoheptulonate synthase: ccmA (MAE_06300).
(2) 2-Dehydro-3-deoxy-D-arabino-heptonate 7-phosphate => 3-Dehydroquinate. 2-Dehydro-3-deoxy-D-arabino-heptonate 7-phosphate <=> 3-Dehydroquinate + Orthophosphate (R03083, EC 4.2.3.4). Catalysed by 3-dehydroquinate synthase: aroB (MAE_26120).
(3) 3-Dehydroquinate <=> 3-Dehydroshikimate. 3-Dehydroquinate <=> 3-Dehydroshikimate + H2O (R03084, EC 4.2.1.10). Catalysed by 3-dehydroquinate dehydratase II: aroQ (MAE_30570).
(4) 3-Dehydroshikimate <=> Shikimate. Reaction R02413. No gene is listed for this step.
(5) Shikimate => Shikimate 3-phosphate. ATP + Shikimate <=> ADP + Shikimate 3-phosphate (R02412, EC 2.7.1.71). Catalysed by shikimate kinase: aroK (MAE_21510).
(6) Shikimate 3-phosphate <=> 5-O-(1-Carboxyvinyl)-3-phosphoshikimate. Phosphoenolpyruvate + Shikimate 3-phosphate <=> Orthophosphate + 5-O-(1-Carboxyvinyl)-3-phosphoshikimate (R03460, EC 2.5.1.19). Catalysed by 3-phosphoshikimate 1-carboxyvinyltransferase: aroA (MAE_15370).
(7) 5-O-(1-Carboxyvinyl)-3-phosphoshikimate => Chorismate. 5-O-(1-Carboxyvinyl)-3-phosphoshikimate <=> Chorismate + Orthophosphate (R01714, EC 4.2.3.5). Catalysed by chorismate synthase: aroC (MAE_19100).

Phenylalanine biosynthesis, chorismate => phenylpyruvate => phenylalanine (module M00024, partly present)
(1) Chorismate <=> Prephenate (R01715, EC 5.4.99.5). Catalysed by chorismate mutase: aroH (MAE_19300).
(2) Prephenate => Phenylpyruvate. Prephenate <=> Phenylpyruvate + H2O + CO2 (R01373, EC 4.2.1.51). Catalysed by prephenate dehydratase: MAE_48950.
(3) Phenylpyruvate <=> L-Phenylalanine. L-Phenylalanine + 2-Oxoglutarate <=> Phenylpyruvate + L-Glutamate (R00694, EC 2.6.1.1, 2.6.1.9). Catalysed by aspartate aminotransferase: aspC (MAE_35390); histidinol-phosphate aminotransferase: hisC (MAE_28170).

Further reactions
* 3-(4-Hydroxyphenyl)pyruvate <=> L-Tyrosine. L-Tyrosine + 2-Oxoglutarate <=> 3-(4-Hydroxyphenyl)pyruvate + L-Glutamate (R00734, EC 2.6.1.1, 2.6.1.9). Catalysed by aspartate aminotransferase: aspC; histidinol-phosphate aminotransferase: hisC.
* L-Arogenate => L-Tyrosine. L-Arogenate + NADP+ <=> L-Tyrosine + CO2 + NADPH + H+ (R00733, EC 1.3.1.78). Catalysed by arogenate dehydrogenase (NADP+): MAE_55280.
* L-Arogenate => L-Phenylalanine. L-Arogenate <=> L-Phenylalanine + H2O + CO2 (R00691, EC 4.2.1.51). Catalysed by prephenate dehydratase: MAE_48950.
* Indoleglycerol phosphate <=> Indole. Indoleglycerol phosphate <=> Indole + D-Glyceraldehyde 3-phosphate (R02340, EC 4.2.1.20). Catalysed by tryptophan synthase alpha chain: trpA; tryptophan synthase beta chain: trpB.
* Indole => L-Tryptophan. L-Serine + Indole <=> L-Tryptophan + H2O (R00674, EC 4.2.1.20). Catalysed by tryptophan synthase alpha chain: trpA; tryptophan synthase beta chain: trpB.

Compounds on the reference map, across all species
Phosphoenolpyruvate; L-Tryptophan; L-Phenylalanine; L-Tyrosine; Anthranilate; 5-Phospho-alpha-D-ribose 1-diphosphate; Phenylpyruvate; 3,4-Dihydroxybenzoate; Chorismate; Prephenate; D-Erythrose 4-phosphate; Quinate; D-Fructose 1,6-bisphosphate; L-Aspartate 4-semialdehyde; Indole; Shikimate; 3-Hydroxybenzoate; L-Arogenate; 3-Dehydroquinate; D-Fructose 1-phosphate; 3-(4-Hydroxyphenyl)pyruvate; 5-O-(1-Carboxyvinyl)-3-phosphoshikimate; 1-(2-Carboxyphenylamino)-1-deoxy-D-ribulose 5-phosphate; 3-Dehydroshikimate; Shikimate 3-phosphate; Indoleglycerol phosphate; N-(5-Phospho-D-ribosyl)anthranilate; 2-Dehydro-3-deoxy-D-arabino-heptonate 7-phosphate; 6-Deoxy-5-ketofructose 1-phosphate; 2-Amino-3,7-dideoxy-D-threo-hept-6-ulosonic acid; L-Homophenylalanine; 2-Oxo-4-phenylbutyric acid; 2-Benzylmalic acid; 3-Benzylmalic acid; (4R,5R)-4,5-Dihydroxycyclohexa-1(6),2-diene-1-carboxylate

Modules complete in this genome
* Tryptophan biosynthesis, chorismate => tryptophan (M00023)

Related pathways
* Glycolysis / Gluconeogenesis; Pentose phosphate pathway; Ubiquinone and other terpenoid-quinone biosynthesis; Tyrosine metabolism; Phenylalanine metabolism; Tryptophan metabolism; Carbon fixation by Calvin cycle; Folate biosynthesis; Biosynthesis of enediyne antibiotics
